Organism: Lotus japonicus
Source: MapMan bin assignment (PLAZA 5.0)

Genes assigned to this bin (1):
- Lj4g0010932

MapMan bin: Carbohydrate metabolism > sucrose metabolism > triose-phosphate translocation > triose phosphate:phosphate translocator
Identifier: 3.1.1.1
Parent bin: Carbohydrate metabolism > sucrose metabolism > triose-phosphate translocation
